A KEGG organism pathway
Organism: Cyphomyrmex costatus (Eukaryotes > Animals > Insects > Hymenoptera)
The steps and any description are KEGG's general ones. This genome's genes are matched to them by orthology.
Only part of this genome's gene assignments is listed here.

[Genes]
- RpL10Ab (108777953): large subunit ribosomal protein L10Ae [K02865]
- mRpL11 (108782118): large subunit ribosomal protein L11 [K02867]
- RpL12 (108774211): large subunit ribosomal protein L12e [K02870]
- RpL13A (108775021): large subunit ribosomal protein L13Ae [K02872]
- 108780898: large subunit ribosomal protein L13e [K02873]
- mRpL14 (108774963): large subunit ribosomal protein L14 [K02874]
- RpL14 (108781287): large subunit ribosomal protein L14e [K02875]
- mRpL15 (108771222): large subunit ribosomal protein L15 [K02876]
- RpL15 (108772137): large subunit ribosomal protein L15e [K02877]
- 108772853: large subunit ribosomal protein L16 [K02878]
- mRpL18 (108779886): large subunit ribosomal protein L18 [K02881]
- RpL18A (108778507): large subunit ribosomal protein L18Ae [K02882]
- RpL18 (108779292): large subunit ribosomal protein L18e [K02883]
- RpL19 (108774183): large subunit ribosomal protein L19e [K02885]
- mRpL2 (108781262): 39S ribosomal protein L2, mitochondrial [K02886]
- mRpL20 (108776020): large subunit ribosomal protein L20 [K02887]
- mRpL21 (108781099): large subunit ribosomal protein L21 [K02888]
- RpL21 (108774673): large subunit ribosomal protein L21e [K02889]
- mRpL22 (108772452): large subunit ribosomal protein L22 [K02890]
- 108774124: large subunit ribosomal protein L22e [K02891]
- mRpL23 (108772283): large subunit ribosomal protein L23 [K02892]
- RpL23A (108777961): large subunit ribosomal protein L23Ae [K02893]
- RpL23 (108776285): large subunit ribosomal protein L23e [K02894]
- mRpL24 (108782714): large subunit ribosomal protein L24 [K02895]
- RpL26 (108779689): large subunit ribosomal protein L26e [K02898]
- mRpL27 (108774411): large subunit ribosomal protein L27 [K02899]
- RpL27A (108776824): large subunit ribosomal protein L27Ae [K02900]
- RpL27 (108774485): large subunit ribosomal protein L27e [K02901]
- mRpL28 (108781936): large subunit ribosomal protein L28 [K02902]
- RpL28 (108782113): large subunit ribosomal protein L28e [K02903]
- RpL29 (108779622): large subunit ribosomal protein L29e [K02905]
- mRpL3 (108776894): large subunit ribosomal protein L3 [K02906]
- mRpL30 (108782822): large subunit ribosomal protein L30 [K02907]
- RpL30 (108777261): large subunit ribosomal protein L30e [K02908]
- RpL31 (108781300): large subunit ribosomal protein L31e [K02910]
- mRpL32 (108778155): large subunit ribosomal protein L32 [K02911]
- mRpL33 (108781348): large subunit ribosomal protein L33 [K02913]
- mRpL34 (108776939): large subunit ribosomal protein L34 [K02914]
- 108777366: large subunit ribosomal protein L34e [K02915]
- mRpL35 (108776623): large subunit ribosomal protein L35 [K02916]
- RpL35A (108781182): large subunit ribosomal protein L35Ae [K02917]
- RpL35 (108780278): large subunit ribosomal protein L35e [K02918]
- RpL36 (108775875): large subunit ribosomal protein L36e [K02920]
- RpL37-1 (108779550): large subunit ribosomal protein L37e [K02922]
- RpL38 (108778014): large subunit ribosomal protein L38e [K02923]
- RpL39 (108772446): large subunit ribosomal protein L39e [K02924]
- RpL3 (108776117): large subunit ribosomal protein L3e [K02925]
- RpL40 (108783028): ubiquitin-large subunit ribosomal protein L40e [K02927]
- RpL4 (108773451): large subunit ribosomal protein L4e [K02930]
- RpL6 (108773323): large subunit ribosomal protein L6e [K02934]
- mRpL12 (108779863): large subunit ribosomal protein L7/L12 [K02935]
- RpL7A (108773172): large subunit ribosomal protein L7Ae [K02936]
- RpL7 (108773397): large subunit ribosomal protein L7e [K02937]
- RpL8 (108778607): large subunit ribosomal protein L8e [K02938]
- mRpL9 (108776976): large subunit ribosomal protein L9 [K02939]
- 108783568: 60S ribosomal protein L9-like [K02940]
- RpLP0 (108775618): large subunit ribosomal protein LP0 [K02941]
- RpLP1 (108774206): large subunit ribosomal protein LP1 [K02942]
- RpLP2 (108775623): large subunit ribosomal protein LP2 [K02943]
- 108774535: small subunit ribosomal protein S10e [K02947]
- mRpS11 (108775079): small subunit ribosomal protein S11 [K02948]
- RpS11 (108778349): small subunit ribosomal protein S11e [K02949]
- tko (108772556): small subunit ribosomal protein S12 [K02950]
- RpS12 (108772379): small subunit ribosomal protein S12e [K02951]
- RpS13 (108771406): small subunit ribosomal protein S13e [K02953]
- mRpS14 (108776989): small subunit ribosomal protein S14 [K02954]
- Rps14 (108772239): small subunit ribosomal protein S14e [K02955]
- 108773985: small subunit ribosomal protein S15Ae [K02957]
- RpS15 (108772513): small subunit ribosomal protein S15e [K02958]
- mRpS16 (108778027): small subunit ribosomal protein S16 [K02959]
- RpS16 (108778361): small subunit ribosomal protein S16e [K02960]
- mRpS17 (108775017): small subunit ribosomal protein S17 [K02961]
- RpS17 (108776929): small subunit ribosomal protein S17e [K02962]
- RpS18 (108779130): small subunit ribosomal protein S18e [K02964]
- 108777836: 40S ribosomal protein S19-like [K02966]
- mRpS2 (108771907): small subunit ribosomal protein S2 [K02967]
- RpS20 (108774021): small subunit ribosomal protein S20e [K02969]
- mRpS21 (108778013): small subunit ribosomal protein S21 [K02970]
- RpS21 (108778647): small subunit ribosomal protein S21e [K02971]
- RpS23 (108781441): small subunit ribosomal protein S23e [K02973]
- RpS24 (108772161): small subunit ribosomal protein S24e [K02974]
- RpS26 (108777166): small subunit ribosomal protein S26e [K02976]
- RpS27A (108777347): ubiquitin-small subunit ribosomal protein S27Ae [K02977]
- RpS27 (108778379): small subunit ribosomal protein S27e [K02978]
- RpS29 (108779649): small subunit ribosomal protein S29e [K02980]
- RpS2 (108783356): small subunit ribosomal protein S2e [K02981]
- RpS30 (108781792): small subunit ribosomal protein S30e [K02983]
- RpS3A (108778710): small subunit ribosomal protein S3Ae [K02984]
- RpS4 (108783616): small subunit ribosomal protein S4e [K02987]
- mRpS5 (108783177): small subunit ribosomal protein S5 [K02988]
- 108779350: 40S ribosomal protein S5-like [K02989]
- mRpS6 (108775081): small subunit ribosomal protein S6 [K02990]
- RpS6 (108782069): small subunit ribosomal protein S6e [K02991]
- mRpS7 (108780859): small subunit ribosomal protein S7 [K02992]
- RpS8 (108779686): small subunit ribosomal protein S8e [K02995]
- mRpS9 (108772203): small subunit ribosomal protein S9 [K02996]
- RpS9 (108777515): small subunit ribosomal protein S9e [K02997]
- sta (108774932): small subunit ribosomal protein SAe [K02998]
- Rack1 (108780578): guanine nucleotide-binding protein subunit beta-2-like 1 protein [K14753]
- 108774130: aurora kinase A-interacting protein (small subunit ribosomal protein S38) [K16830]
- mRpS22 (108775602): small subunit ribosomal protein S22 [K17401]
- mRpS24 (108776219): small subunit ribosomal protein S24 [K17403]
- mRpS25 (108776043): small subunit ribosomal protein S25 [K17404]
- mRpS26 (108782828): small subunit ribosomal protein S26 [K17405]
- 108783119: small subunit ribosomal protein S27 [K17406]
- mRpS28 (108774953): small subunit ribosomal protein S28 [K17407]
- mRpS29 (108782661): small subunit ribosomal protein S29 [K17408]
- mRpS30 (108775208): small subunit ribosomal protein S30 [K17409]
- mRpS31 (108772219): small subunit ribosomal protein S31 [K17410]
- mRpS33 (108780961): small subunit ribosomal protein S33 [K17411]
- mRpS34 (108779047): small subunit ribosomal protein S34 [K17412]
- mRpS35 (108777876): small subunit ribosomal protein S35 [K17413]
- 108775078: small subunit ribosomal protein S36 [K17414]
- mRpL37 (108771446): large subunit ribosomal protein L37 [K17418]
- mRpL38 (108774291): large subunit ribosomal protein L38 [K17419]
- mRpL39 (108771871): large subunit ribosomal protein L39 [K17420]
- mRpL41 (108772594): large subunit ribosomal protein L41 [K17422]
- mRpL42 (108773008): large subunit ribosomal protein L42 [K17423]
- mRpL43 (108776093): large subunit ribosomal protein L43 [K17424]
- mRpL44 (108777688): large subunit ribosomal protein L44 [K17425; EC 3.1.26.-]
- mRpL46 (108776816): large subunit ribosomal protein L46 [K17427]
- mRpL47 (108779431): large subunit ribosomal protein L47 [K17428]
- mRpL49 (108779915): large subunit ribosomal protein L49 [K17430]
- mRpL50 (108776229): large subunit ribosomal protein L50 [K17431]
- mRpL51 (108771808): large subunit ribosomal protein L51 [K17432]
- mRpL54 (108777235): large subunit ribosomal protein L54 [K17435]
- mRpL55 (108773560): large subunit ribosomal protein L55 [K17436]
- 108774614: pentatricopeptide repeat domain-containing protein 3 (small subunit ribosomal protein S39) [K17659]

This pathway is Ribosome - Cyphomyrmex costatus.
KEGG pathway ccoa03010
Class: Genetic Information Processing > Translation
